A KEGG organism pathway
Organism: Clostridium scatologenes (Prokaryotes > Bacteria > Clostridia > Clostridium)
Genes are placed on KEGG's reference pathway by orthology. The organism may not use every step.

Reaction sequence 1 (genes listed for only part of it)
(1) 5-Phospho-alpha-D-ribose 1-diphosphate + L-Glutamine => 5-Phosphoribosylamine. 5-Phosphoribosylamine + Diphosphate + L-Glutamate <=> L-Glutamine + 5-Phospho-alpha-D-ribose 1-diphosphate + H2O (R01072, EC 2.4.2.14). Catalysed by amidophosphoribosyltransferase: CSCA_3489.
(2) 5-Phosphoribosylamine => 5'-Phosphoribosylglycinamide. ATP + 5-Phosphoribosylamine + Glycine <=> ADP + Orthophosphate + 5'-Phosphoribosylglycinamide (R04144, EC 6.3.4.13). Catalysed by phosphoribosylamine---glycine ligase: CSCA_3485.
(3) 5'-Phosphoribosylglycinamide => 5'-Phosphoribosyl-N-formylglycinamide. 10-Formyltetrahydrofolate + 5'-Phosphoribosylglycinamide <=> Tetrahydrofolate + 5'-Phosphoribosyl-N-formylglycinamide (R04325, EC 2.1.2.2). Catalysed by phosphoribosylglycinamide formyltransferase 1: CSCA_3487.
(4) 5'-Phosphoribosyl-N-formylglycinamide => 2-(Formamido)-N1-(5'-phosphoribosyl)acetamidine. ATP + 5'-Phosphoribosyl-N-formylglycinamide + L-Glutamine + H2O <=> ADP + Orthophosphate + 2-(Formamido)-N1-(5'-phosphoribosyl)acetamidine + L-Glutamate (R04463, EC 6.3.5.3). Catalysed by phosphoribosylformylglycinamidine synthase: CSCA_2960.
(5) 2-(Formamido)-N1-(5'-phosphoribosyl)acetamidine => Aminoimidazole ribotide. ATP + 2-(Formamido)-N1-(5'-phosphoribosyl)acetamidine <=> ADP + Orthophosphate + Aminoimidazole ribotide (R04208, EC 6.3.3.1). Catalysed by phosphoribosylformylglycinamidine cyclo-ligase: CSCA_3488.
(6) Aminoimidazole ribotide => 5-Carboxyamino-1-(5-phospho-D-ribosyl)imidazole. Reaction R07404. No gene is listed for this step.
(7) 5-Carboxyamino-1-(5-phospho-D-ribosyl)imidazole <=> 1-(5-Phospho-D-ribosyl)-5-amino-4-imidazolecarboxylate (R07405, EC 5.4.99.18). Catalysed by 5-(carboxyamino)imidazole ribonucleotide mutase: CSCA_3491.
(8) 1-(5-Phospho-D-ribosyl)-5-amino-4-imidazolecarboxylate <=> 1-(5'-Phosphoribosyl)-5-amino-4-(N-succinocarboxamide)-imidazole. ATP + 1-(5-Phospho-D-ribosyl)-5-amino-4-imidazolecarboxylate + L-Aspartate <=> ADP + Orthophosphate + 1-(5'-Phosphoribosyl)-5-amino-4-(N-succinocarboxamide)-imidazole (R04591, EC 6.3.2.6). Catalysed by phosphoribosylaminoimidazole-succinocarboxamide synthase: CSCA_3490.
(9) 1-(5'-Phosphoribosyl)-5-amino-4-(N-succinocarboxamide)-imidazole <=> 1-(5'-Phosphoribosyl)-5-amino-4-imidazolecarboxamide. 1-(5'-Phosphoribosyl)-5-amino-4-(N-succinocarboxamide)-imidazole <=> Fumarate + 1-(5'-Phosphoribosyl)-5-amino-4-imidazolecarboxamide (R04559, EC 4.3.2.2). Catalysed by adenylosuccinate lyase: CSCA_2756.
(10) 1-(5'-Phosphoribosyl)-5-amino-4-imidazolecarboxamide => 1-(5'-Phosphoribosyl)-5-formamido-4-imidazolecarboxamide. 10-Formyltetrahydrofolate + 1-(5'-Phosphoribosyl)-5-amino-4-imidazolecarboxamide <=> Tetrahydrofolate + 1-(5'-Phosphoribosyl)-5-formamido-4-imidazolecarboxamide (R04560, EC 2.1.2.3). Catalysed by phosphoribosylaminoimidazolecarboxamide formyltransferase / IMP cyclohydrolase: CSCA_1218, CSCA_3486.
(11) 1-(5'-Phosphoribosyl)-5-formamido-4-imidazolecarboxamide <=> IMP. IMP + H2O <=> 1-(5'-Phosphoribosyl)-5-formamido-4-imidazolecarboxamide (R01127, EC 3.5.4.10). Catalysed by phosphoribosylaminoimidazolecarboxamide formyltransferase / IMP cyclohydrolase: CSCA_1218, CSCA_3486.

Reaction sequence 2 (genes listed for only part of it)
(1) AMP => IMP. Reaction R00181. No gene is listed for this step.
(2) IMP => Inosine. IMP + H2O <=> Inosine + Orthophosphate (R01126, EC 3.1.3.5). Catalysed by 5'/3'-nucleotidase: CSCA_3597; 2',3'-cyclic-nucleotide 2'-phosphodiesterase / 3'-nucleotidase / 5'-nucleotidase: CSCA_3573.
(3) From the substrate of step 1: AMP => Adenosine. AMP + H2O <=> Adenosine + Orthophosphate (R00183, EC 3.1.3.5). Catalysed by 5'/3'-nucleotidase: CSCA_3597; 2',3'-cyclic-nucleotide 2'-phosphodiesterase / 3'-nucleotidase / 5'-nucleotidase: CSCA_3573.
(4) Adenosine => Inosine. Adenosine + H2O <=> Inosine + Ammonia (R01560, EC 3.5.4.4). Catalysed by adenosine deaminase: CSCA_2655; purine-nucleoside/S-methyl-5'-thioadenosine phosphorylase / adenosine deaminase: CSCA_2861.
(5) Inosine <=> Hypoxanthine. Inosine + Orthophosphate <=> Hypoxanthine + alpha-D-Ribose 1-phosphate (R01863, EC 2.4.2.1). Catalysed by purine-nucleoside phosphorylase: CSCA_4568; purine-nucleoside/S-methyl-5'-thioadenosine phosphorylase / adenosine deaminase: CSCA_2861; purine/pyrimidine-nucleoside phosphorylase: CSCA_0868.
(6) Hypoxanthine => Xanthine. Hypoxanthine + NAD+ + H2O <=> Xanthine + NADH + H+ (R01768, EC 1.17.1.4). Catalysed by xanthine dehydrogenase FAD-binding subunit: CSCA_0230.
(7) Xanthine => Urate. Xanthine + NAD+ + H2O <=> Urate + NADH + H+ (R02103, EC 1.17.1.4). Catalysed by xanthine dehydrogenase FAD-binding subunit: CSCA_0230.

Reaction sequence 3 (genes listed for only part of it)
(1) IMP => Xanthosine 5'-phosphate. IMP + NAD+ + H2O <=> Xanthosine 5'-phosphate + NADH + H+ (R01130, EC 1.1.1.205). Catalysed by IMP dehydrogenase: CSCA_4594.
(2) Xanthosine 5'-phosphate => GMP. ATP + Xanthosine 5'-phosphate + Ammonia <=> AMP + Diphosphate + GMP (R01230, EC 6.3.5.2). Catalysed by GMP synthase (glutamine-hydrolysing): CSCA_4595. Alternatively: ATP + Xanthosine 5'-phosphate + L-Glutamine + H2O <=> AMP + Diphosphate + GMP + L-Glutamate (R01231, EC 6.3.5.2). Catalysed by GMP synthase (glutamine-hydrolysing): CSCA_4595.
(3) GMP <=> GDP. ATP + GMP <=> ADP + GDP (R00332, EC 2.7.4.8). Catalysed by guanylate kinase: CSCA_2845.
(4) GDP <=> GTP. Reaction R00330. No gene is listed for this step.

Reaction sequence 4
(1) GMP => Guanosine. GMP + H2O <=> Guanosine + Orthophosphate (R01227, EC 3.1.3.5). Catalysed by 5'/3'-nucleotidase: CSCA_3597; 2',3'-cyclic-nucleotide 2'-phosphodiesterase / 3'-nucleotidase / 5'-nucleotidase: CSCA_3573.
(2) Guanosine <=> Guanine. Guanosine + Orthophosphate <=> Guanine + alpha-D-Ribose 1-phosphate (R02147, EC 2.4.2.1). Catalysed by purine-nucleoside phosphorylase: CSCA_4568; purine-nucleoside/S-methyl-5'-thioadenosine phosphorylase / adenosine deaminase: CSCA_2861; purine/pyrimidine-nucleoside phosphorylase: CSCA_0868.
(3) Guanine => Xanthine. Guanine + H2O <=> Xanthine + Ammonia (R01676, EC 3.5.4.3). Catalysed by guanine deaminase: CSCA_0222.
(4) Xanthine => Urate. Reaction R02103 (CSCA_0230), as in step 7 of reaction sequence 2.

Reaction sequence 5 (genes listed for only part of it)
(1) IMP => N6-(1,2-Dicarboxyethyl)-AMP. GTP + IMP + L-Aspartate <=> GDP + Orthophosphate + N6-(1,2-Dicarboxyethyl)-AMP (R01135, EC 6.3.4.4). Catalysed by adenylosuccinate synthase: CSCA_4157, CSCA_0804.
(2) N6-(1,2-Dicarboxyethyl)-AMP => AMP. N6-(1,2-Dicarboxyethyl)-AMP <=> Fumarate + AMP (R01083, EC 4.3.2.2). Catalysed by adenylosuccinate lyase: CSCA_2756.
(3) AMP <=> ADP. ATP + AMP <=> 2 ADP (R00127, EC 2.7.4.3). Catalysed by adenylate kinase: CSCA_4307.
(4) ADP <=> ATP. Reaction R00331. No gene is listed for this step.

Further reactions
D-Ribose 5-phosphate => 5-Phospho-alpha-D-ribose 1-diphosphate. ATP + D-Ribose 5-phosphate <=> AMP + 5-Phospho-alpha-D-ribose 1-diphosphate (R01049, EC 2.7.6.1). Catalysed by ribose-phosphate pyrophosphokinase: CSCA_4223.
1-(5'-Phosphoribosyl)-5-amino-4-imidazolecarboxamide <=> 5-Amino-4-imidazolecarboxyamide. 1-(5'-Phosphoribosyl)-5-amino-4-imidazolecarboxamide + Diphosphate <=> 5-Amino-4-imidazolecarboxyamide + 5-Phospho-alpha-D-ribose 1-diphosphate (R04378, EC 2.4.2.7). Catalysed by adenine phosphoribosyltransferase: CSCA_4866.
Adenine => Hypoxanthine. Adenine + H2O <=> Hypoxanthine + Ammonia (R01244, EC 3.5.4.2). Catalysed by adenine deaminase: CSCA_0224, CSCA_2080.
Hypoxanthine => IMP. IMP + Diphosphate <=> Hypoxanthine + 5-Phospho-alpha-D-ribose 1-diphosphate (R01132, EC 2.4.2.8). Catalysed by hypoxanthine phosphoribosyltransferase: CSCA_4241, CSCA_4809.
Adenine <=> Deoxyadenosine. Deoxyadenosine + Orthophosphate <=> Adenine + 2-Deoxy-D-ribose 1-phosphate (R02557, EC 2.4.2.1). Catalysed by purine-nucleoside phosphorylase: CSCA_4568.
dAMP <=> dADP. ATP + dAMP <=> ADP + dADP (R01547, EC 2.7.4.3). Catalysed by adenylate kinase: CSCA_4307.
dAMP <=> Deoxyadenosine. dAMP + H2O <=> Deoxyadenosine + Orthophosphate (R02088, EC 3.1.3.5). Catalysed by 5'/3'-nucleotidase: CSCA_3597; 2',3'-cyclic-nucleotide 2'-phosphodiesterase / 3'-nucleotidase / 5'-nucleotidase: CSCA_3573.
Deoxyadenosine => Deoxyinosine. Deoxyadenosine + H2O <=> Deoxyinosine + Ammonia (R02556, EC 3.5.4.4). Catalysed by adenosine deaminase: CSCA_2655.
Deoxyinosine <=> Hypoxanthine. Deoxyinosine + Orthophosphate <=> Hypoxanthine + 2-Deoxy-D-ribose 1-phosphate (R02748, EC 2.4.2.1). Catalysed by purine-nucleoside phosphorylase: CSCA_4568.
AMP <=> Adenine. AMP + Diphosphate <=> Adenine + 5-Phospho-alpha-D-ribose 1-diphosphate (R00190, EC 2.4.2.7). Catalysed by adenine phosphoribosyltransferase: CSCA_4866.
Adenosine <=> Adenine. Adenosine + Orthophosphate <=> Adenine + alpha-D-Ribose 1-phosphate (R01561, EC 2.4.2.1). Catalysed by purine-nucleoside phosphorylase: CSCA_4568; purine-nucleoside/S-methyl-5'-thioadenosine phosphorylase / adenosine deaminase: CSCA_2861; purine/pyrimidine-nucleoside phosphorylase: CSCA_0868.
Xanthine => Xanthosine 5'-phosphate. Xanthosine 5'-phosphate + Diphosphate <=> Xanthine + 5-Phospho-alpha-D-ribose 1-diphosphate (R02142, EC 2.4.2.22, 2.4.2.8). Catalysed by hypoxanthine phosphoribosyltransferase: CSCA_4241, CSCA_4809; xanthine phosphoribosyltransferase: CSCA_1719.
Xanthosine 5'-phosphate => Xanthosine. Xanthosine 5'-phosphate + H2O <=> Xanthosine + Orthophosphate (R02719, EC 3.1.3.5). Catalysed by 5'/3'-nucleotidase: CSCA_3597; 2',3'-cyclic-nucleotide 2'-phosphodiesterase / 3'-nucleotidase / 5'-nucleotidase: CSCA_3573.
Xanthosine <=> Xanthine. Xanthosine + Orthophosphate <=> Xanthine + alpha-D-Ribose 1-phosphate (R02297, EC 2.4.2.1). Catalysed by purine-nucleoside phosphorylase: CSCA_4568; purine/pyrimidine-nucleoside phosphorylase: CSCA_0868.
Allantoate => (S)-Ureidoglycine. Allantoate + H2O <=> (S)-Ureidoglycine + Ammonia + CO2 (R02423, EC 3.5.3.9). Catalysed by allantoate deiminase: CSCA_5009.
(S)-Ureidoglycine => (S)-Ureidoglycolate. (S)-Ureidoglycine + H2O <=> (S)-Ureidoglycolate + Ammonia (R05554, EC 3.5.3.26). Catalysed by (S)-ureidoglycine aminohydrolase: CSCA_5011.
(S)-Ureidoglycolate => Oxalureate. (S)-Ureidoglycolate + NAD+ <=> Oxalureate + NADH + H+ (R02935, EC 1.1.1.350). Catalysed by ureidoglycolate dehydrogenase (NAD+): CSCA_5012.
Carbamoyl phosphate => HCO3- + Ammonia. ATP + Ammonia + HCO3- <=> ADP + Carbamoyl phosphate + H2O (R00150, EC 2.7.2.2). Catalysed by carbamate kinase: CSCA_0237, CSCA_2985, CSCA_5017.
(S)-Ureidoglycolate => Oxalureate. (S)-Ureidoglycolate + NADP+ <=> Oxalureate + NADPH + H+ (R02936, EC 1.1.1.154). Catalysed by ureidoglycolate dehydrogenase (NAD+): CSCA_5012.
ADP => dADP. dADP + Thioredoxin disulfide + H2O <=> Thioredoxin + ADP (R02017, EC 1.17.4.1). Catalysed by ribonucleoside-diphosphate reductase alpha chain: CSCA_3644.
ATP => ADP. ATP + H2O <=> ADP + Orthophosphate (R00086, EC 3.6.1.15). Catalysed by nucleoside-triphosphatase: CSCA_2473.
ATP => 3',5'-Cyclic AMP. ATP <=> 3',5'-Cyclic AMP + Diphosphate (R00089, EC 4.6.1.1). Catalysed by adenylate cyclase: CSCA_0875; adenylate cyclase, class 2: CSCA_3882.
3',5'-Cyclic AMP => AMP. 3',5'-Cyclic AMP + H2O <=> AMP (R00191, EC 3.1.4.53). Catalysed by 3',5'-cyclic-AMP phosphodiesterase: CSCA_1186.
ATP => dATP. ATP + Formate <=> dATP + CO2 + H2O (R11634, EC 1.1.98.6). Catalysed by ribonucleoside-triphosphate reductase (formate): CSCA_3999.
Guanine => GMP. GMP + Diphosphate <=> Guanine + 5-Phospho-alpha-D-ribose 1-diphosphate (R01229, EC 2.4.2.22, 2.4.2.8). Catalysed by hypoxanthine phosphoribosyltransferase: CSCA_4241, CSCA_4809; xanthine phosphoribosyltransferase: CSCA_1719.
GDP => dGDP. dGDP + Thioredoxin disulfide + H2O <=> GDP + Thioredoxin (R02019, EC 1.17.4.1). Catalysed by ribonucleoside-diphosphate reductase alpha chain: CSCA_3644.
dGTP => dGMP. dGTP + H2O <=> dGMP + Diphosphate (R01855, EC 3.6.1.-). Catalysed by XTP/dITP diphosphohydrolase: CSCA_4621.
dGMP <=> Deoxyguanosine. dGMP + H2O <=> Deoxyguanosine + Orthophosphate (R01968, EC 3.1.3.5). Catalysed by 5'/3'-nucleotidase: CSCA_3597; 2',3'-cyclic-nucleotide 2'-phosphodiesterase / 3'-nucleotidase / 5'-nucleotidase: CSCA_3573.
dGMP <=> dGDP. ATP + dGMP <=> ADP + dGDP (R02090, EC 2.7.4.8). Catalysed by guanylate kinase: CSCA_2845.
N6-Succino-2-amino-2'-deoxyadenylate => dZMP. N6-Succino-2-amino-2'-deoxyadenylate <=> dZMP + Fumarate (R12851, EC 4.3.2.2). Catalysed by adenylosuccinate lyase: CSCA_2756.
dZMP => dZDP. dZMP + ATP <=> dZDP + ADP (R12852, EC 2.7.4.8). Catalysed by guanylate kinase: CSCA_2845.
Deoxyguanosine <=> Guanine. Deoxyguanosine + Orthophosphate <=> Guanine + 2-Deoxy-D-ribose 1-phosphate (R01969, EC 2.4.2.1). Catalysed by purine-nucleoside phosphorylase: CSCA_4568.
dGTP => Deoxyguanosine. dGTP + H2O <=> Deoxyguanosine + Triphosphate (R01856, EC 3.1.5.1). Catalysed by dGTPase: CSCA_3515.
GTP => Guanosine 3'-diphosphate 5'-triphosphate. ATP + GTP <=> AMP + Guanosine 3'-diphosphate 5'-triphosphate (R00429, EC 2.7.6.5). Catalysed by GTP diphosphokinase / guanosine-3',5'-bis(diphosphate) 3'-diphosphatase: CSCA_4867; GTP pyrophosphokinase: CSCA_3887, CSCA_0074, CSCA_1821.
Guanosine 3'-diphosphate 5'-triphosphate <=> Guanosine 3',5'-bis(diphosphate). Guanosine 3'-diphosphate 5'-triphosphate + H2O <=> Guanosine 3',5'-bis(diphosphate) + Orthophosphate (R03409, EC 3.6.1.11, 3.6.1.40). Catalysed by exopolyphosphatase / guanosine-5'-triphosphate,3'-diphosphate pyrophosphatase: CSCA_4379, CSCA_4380.
Guanosine 3',5'-bis(diphosphate) <=> GDP. Guanosine 3',5'-bis(diphosphate) + H2O <=> GDP + Diphosphate (R00336, EC 3.1.7.2). Catalysed by GTP diphosphokinase / guanosine-3',5'-bis(diphosphate) 3'-diphosphatase: CSCA_4867.
GTP => 3',5'-Cyclic GMP. GTP <=> 3',5'-Cyclic GMP + Diphosphate (R00434, EC 4.6.1.1). Catalysed by adenylate cyclase: CSCA_0875; adenylate cyclase, class 2: CSCA_3882.
GTP => dGTP. GTP + Formate <=> dGTP + CO2 + H2O (R11633, EC 1.1.98.6). Catalysed by ribonucleoside-triphosphate reductase (formate): CSCA_3999.
ITP => IMP. ITP + H2O <=> IMP + Diphosphate (R00720, EC 3.6.1.66). Catalysed by XTP/dITP diphosphohydrolase: CSCA_4621.
ADP-ribose => D-Ribose 5-phosphate. ADP-ribose + H2O <=> AMP + D-Ribose 5-phosphate (R01054, EC 3.6.1.13, 3.6.1.-). Catalysed by ADP-ribose diphosphatase: CSCA_2983, CSCA_5051.
alpha-D-Ribose 1-phosphate <=> D-Ribose 5-phosphate (R01057, EC 5.4.2.2, 5.4.2.7). Catalysed by phosphoglucomutase: CSCA_4777; phosphopentomutase: CSCA_3782.
XTP => Xanthosine 5'-phosphate. XTP + H2O <=> Xanthosine 5'-phosphate + Diphosphate (R02720, EC 3.6.1.66). Catalysed by XTP/dITP diphosphohydrolase: CSCA_4621.
dITP => 2'-Deoxyinosine 5'-phosphate. dITP + H2O <=> 2'-Deoxyinosine 5'-phosphate + Diphosphate (R03531, EC 3.6.1.66). Catalysed by XTP/dITP diphosphohydrolase: CSCA_4621.
2',3'-Cyclic AMP => 3'-AMP. 2',3'-Cyclic AMP + H2O <=> 3'-AMP (R03537, EC 3.1.4.16). Catalysed by 2',3'-cyclic-nucleotide 2'-phosphodiesterase / 3'-nucleotidase / 5'-nucleotidase: CSCA_3573.
3'-AMP => Adenosine. 3'-AMP + H2O <=> Adenosine + Orthophosphate (R01562, EC 3.1.3.6). Catalysed by 5'/3'-nucleotidase: CSCA_3597; 2',3'-cyclic-nucleotide 2'-phosphodiesterase / 3'-nucleotidase / 5'-nucleotidase: CSCA_3573.
2',3'-Cyclic GMP => Guanosine 3'-phosphate. 2',3'-Cyclic GMP + H2O <=> Guanosine 3'-phosphate (R05135, EC 3.1.4.16). Catalysed by 2',3'-cyclic-nucleotide 2'-phosphodiesterase / 3'-nucleotidase / 5'-nucleotidase: CSCA_3573.
Guanosine 3'-phosphate => Guanosine. Guanosine 3'-phosphate + H2O <=> Guanosine + Orthophosphate (R02148, EC 3.1.3.6). Catalysed by 5'/3'-nucleotidase: CSCA_3597; 2',3'-cyclic-nucleotide 2'-phosphodiesterase / 3'-nucleotidase / 5'-nucleotidase: CSCA_3573.

This pathway is Purine metabolism - Clostridium scatologenes.
KEGG pathway csq00230
Class: Metabolism > Nucleotide metabolism

Modules complete in this genome
PRPP biosynthesis, ribose-5P => PRPP (M00005)
